Clusters of the STRING functional association network
Organism: Streptomyces speibonae

Mostly uncharacterized, incl. Sugar (and other) transporter, and The UbiC transcription regulator-associated (UTRA) domain is a conserved ligand-binding domain that has a similar fold to PUBMED:12757941. It is believed to modulate activity of bacterial transcription factors in response to binding small molecules.: mctP_1 (Monocarboxylate transport permease protein); iolT_1 (Major myo-inositol transporter IolT); GCA_000715605_03750 (Hypothetical protein); mshD_6 (Mycothiol acetyltransferase); mctP_2 (Monocarboxylate transport permease protein); GCA_000715605_05968 (Hypothetical protein); GCA_000715605_05969 (Hypothetical protein); GCA_000715605_05970 (Hypothetical protein); GCA_000715605_05971 (Hypothetical protein); GCA_000715605_05972 (Hypothetical protein); dasR_4 (HTH-type transcriptional repressor DasR)
Mixed, incl. The UbiC transcription regulator-associated (UTRA) domain is a conserved ligand-binding domain that has a similar fold to PUBMED:12757941. It is believed to modulate activity of bacterial transcription factors in response to binding small molecules., and Acetyltransferase (GNAT) domain: mctP_1 (Monocarboxylate transport permease protein); mshD_6 (Mycothiol acetyltransferase); mctP_2 (Monocarboxylate transport permease protein); GCA_000715605_05972 (Hypothetical protein); dasR_4 (HTH-type transcriptional repressor DasR)
Mixed, incl. Glycosyl hydrolases family 15, and Sigma-70, region 4: sigE_2 (RNA polymerase sigma-E factor); fabG_4 (3-oxoacyl-[acyl-carrier-protein] reductase FabG); GCA_000715605_03387 (Trehalase); GCA_000715605_03388 (Hypothetical protein); sigE_3 (RNA polymerase sigma-E factor); GCA_000715605_03390 (Hypothetical protein); GCA_000715605_03393 (Hypothetical protein); ligA_2 (DNA ligase)
Tetrapyrrole biosynthetic process, and Cytochrome complex assembly: GCA_000715605_00934 (Hypothetical protein); hemE (Uroporphyrinogen decarboxylase); hemY (Protoporphyrinogen oxidase); GCA_000715605_02147 (Putative heme-dependent peroxidase); GCA_000715605_02316 (Hypothetical protein); GCA_000715605_02582 (Hypothetical protein); GCA_000715605_02783 (Hypothetical protein); GCA_000715605_02784 (Hypothetical protein); hemL (Glutamate-1-semialdehyde 2,1-aminomutase); pspA_2 (Phosphoserine phosphatase 1); GCA_000715605_02787 (Hypothetical protein); resA (Thiol-disulfide oxidoreductase ResA); dsbD (Thiol:disulfide interchange protein DsbD); ccsB (Cytochrome c biogenesis protein CcsB); ccsA (Cytochrome c biogenesis protein CcsA); GCA_000715605_03235 (Hypothetical protein); GCA_000715605_03343 (Putative aminotransferase); cbiX_1 (Sirohydrochlorin cobaltochelatase); cbiC (Cobalt-precorrin-8 methylmutase); cbiH (Putative cobalt-factor III C(17)-methyltransferase); cbiET (Cobalamin biosynthesis bifunctional protein CbiET); cbiF (Cobalt-precorrin-4 C(11)-methyltransferase); cobB_2 (Hydrogenobyrinate a,c-diamide synthase); cobO (Cob(I)yrinic acid a,c-diamide adenosyltransferase); bchD (Magnesium-chelatase 60 kDa subunit); cobN (Aerobic cobaltochelatase subunit CobN); cobQ_1 (Cobyric acid synthase); GCA_000715605_03367 (Hypothetical protein); pitA_1 (Low-affinity inorganic phosphate transporter 1); GCA_000715605_03370 (Hypothetical protein); cobT_1 (Nicotinate-nucleotide--dimethylbenzimidazole phosphoribosyltransferase); cobU (Bifunctional adenosylcobalamin biosynthesis protein CobU); cobK (Precorrin-6A reductase); GCA_000715605_04892 (Hypothetical protein); GCA_000715605_05198 (Hypothetical protein); GCA_000715605_05199 (Hypothetical protein); cbiX_2 (Sirohydrochlorin cobaltochelatase); pspA_3 (Phosphoserine phosphatase 1); GCA_000715605_06136 (Hypothetical protein); nrdR (Transcriptional repressor NrdR); GCA_000715605_06921 (Hypothetical protein); GCA_000715605_06922 (Hypothetical protein); cobT_2 (Nicotinate-nucleotide--dimethylbenzimidazole phosphoribosyltransferase); cysG (Siroheme synthase); hemB (Delta-aminolevulinic acid dehydratase); nasF (Uroporphyrinogen-III C-methyltransferase); hemC_1 (Porphobilinogen deaminase); hemA (Glutamyl-tRNA reductase); GCA_000715605_09224 (Hypothetical protein); GCA_000715605_09805 (Hypothetical protein); hemC_2 (Porphobilinogen deaminase); GCA_000715605_09974 (Hypothetical protein); GCA_000715605_09975 (Hypothetical protein); GCA_000715605_10076 (Hypothetical protein)
Tetrapyrrole biosynthetic process, and Cytochrome complex assembly: GCA_000715605_00934 (Hypothetical protein); hemE (Uroporphyrinogen decarboxylase); hemY (Protoporphyrinogen oxidase); GCA_000715605_02147 (Putative heme-dependent peroxidase); GCA_000715605_02316 (Hypothetical protein); GCA_000715605_02582 (Hypothetical protein); GCA_000715605_02783 (Hypothetical protein); GCA_000715605_02784 (Hypothetical protein); hemL (Glutamate-1-semialdehyde 2,1-aminomutase); pspA_2 (Phosphoserine phosphatase 1); GCA_000715605_02787 (Hypothetical protein); resA (Thiol-disulfide oxidoreductase ResA); dsbD (Thiol:disulfide interchange protein DsbD); ccsB (Cytochrome c biogenesis protein CcsB); ccsA (Cytochrome c biogenesis protein CcsA); GCA_000715605_03235 (Hypothetical protein); GCA_000715605_03343 (Putative aminotransferase); cbiX_1 (Sirohydrochlorin cobaltochelatase); cbiC (Cobalt-precorrin-8 methylmutase); cbiH (Putative cobalt-factor III C(17)-methyltransferase); cbiET (Cobalamin biosynthesis bifunctional protein CbiET); cbiF (Cobalt-precorrin-4 C(11)-methyltransferase); cobB_2 (Hydrogenobyrinate a,c-diamide synthase); cobO (Cob(I)yrinic acid a,c-diamide adenosyltransferase); bchD (Magnesium-chelatase 60 kDa subunit); cobN (Aerobic cobaltochelatase subunit CobN); cobQ_1 (Cobyric acid synthase); cobT_1 (Nicotinate-nucleotide--dimethylbenzimidazole phosphoribosyltransferase); cobU (Bifunctional adenosylcobalamin biosynthesis protein CobU); cobK (Precorrin-6A reductase); GCA_000715605_04892 (Hypothetical protein); GCA_000715605_05198 (Hypothetical protein); GCA_000715605_05199 (Hypothetical protein); cbiX_2 (Sirohydrochlorin cobaltochelatase); GCA_000715605_06921 (Hypothetical protein); GCA_000715605_06922 (Hypothetical protein); cobT_2 (Nicotinate-nucleotide--dimethylbenzimidazole phosphoribosyltransferase); cysG (Siroheme synthase); hemB (Delta-aminolevulinic acid dehydratase); nasF (Uroporphyrinogen-III C-methyltransferase); hemC_1 (Porphobilinogen deaminase); hemA (Glutamyl-tRNA reductase); GCA_000715605_09224 (Hypothetical protein); GCA_000715605_09805 (Hypothetical protein); hemC_2 (Porphobilinogen deaminase); GCA_000715605_09974 (Hypothetical protein); GCA_000715605_09975 (Hypothetical protein); GCA_000715605_10076 (Hypothetical protein)
Tetrapyrrole biosynthetic process: GCA_000715605_00934 (Hypothetical protein); hemE (Uroporphyrinogen decarboxylase); hemY (Protoporphyrinogen oxidase); GCA_000715605_02147 (Putative heme-dependent peroxidase); GCA_000715605_02316 (Hypothetical protein); GCA_000715605_02582 (Hypothetical protein); hemL (Glutamate-1-semialdehyde 2,1-aminomutase); GCA_000715605_03235 (Hypothetical protein); GCA_000715605_03343 (Putative aminotransferase); cbiX_1 (Sirohydrochlorin cobaltochelatase); cbiC (Cobalt-precorrin-8 methylmutase); cbiH (Putative cobalt-factor III C(17)-methyltransferase); cbiET (Cobalamin biosynthesis bifunctional protein CbiET); cbiF (Cobalt-precorrin-4 C(11)-methyltransferase); cobB_2 (Hydrogenobyrinate a,c-diamide synthase); cobO (Cob(I)yrinic acid a,c-diamide adenosyltransferase); bchD (Magnesium-chelatase 60 kDa subunit); cobN (Aerobic cobaltochelatase subunit CobN); cobQ_1 (Cobyric acid synthase); cobT_1 (Nicotinate-nucleotide--dimethylbenzimidazole phosphoribosyltransferase); cobU (Bifunctional adenosylcobalamin biosynthesis protein CobU); cobK (Precorrin-6A reductase); GCA_000715605_04892 (Hypothetical protein); GCA_000715605_05198 (Hypothetical protein); GCA_000715605_05199 (Hypothetical protein); cbiX_2 (Sirohydrochlorin cobaltochelatase); cobT_2 (Nicotinate-nucleotide--dimethylbenzimidazole phosphoribosyltransferase); cysG (Siroheme synthase); hemB (Delta-aminolevulinic acid dehydratase); nasF (Uroporphyrinogen-III C-methyltransferase); hemC_1 (Porphobilinogen deaminase); hemA (Glutamyl-tRNA reductase); GCA_000715605_09224 (Hypothetical protein); GCA_000715605_09805 (Hypothetical protein); hemC_2 (Porphobilinogen deaminase); GCA_000715605_09974 (Hypothetical protein); GCA_000715605_09975 (Hypothetical protein); GCA_000715605_10076 (Hypothetical protein)
Tetrapyrrole biosynthetic process: GCA_000715605_00934 (Hypothetical protein); hemE (Uroporphyrinogen decarboxylase); hemY (Protoporphyrinogen oxidase); GCA_000715605_02147 (Putative heme-dependent peroxidase); GCA_000715605_02316 (Hypothetical protein); GCA_000715605_02582 (Hypothetical protein); hemL (Glutamate-1-semialdehyde 2,1-aminomutase); GCA_000715605_03343 (Putative aminotransferase); cbiX_1 (Sirohydrochlorin cobaltochelatase); cbiC (Cobalt-precorrin-8 methylmutase); cbiH (Putative cobalt-factor III C(17)-methyltransferase); cbiET (Cobalamin biosynthesis bifunctional protein CbiET); cbiF (Cobalt-precorrin-4 C(11)-methyltransferase); cobB_2 (Hydrogenobyrinate a,c-diamide synthase); cobO (Cob(I)yrinic acid a,c-diamide adenosyltransferase); bchD (Magnesium-chelatase 60 kDa subunit); cobN (Aerobic cobaltochelatase subunit CobN); cobQ_1 (Cobyric acid synthase); cobT_1 (Nicotinate-nucleotide--dimethylbenzimidazole phosphoribosyltransferase); cobU (Bifunctional adenosylcobalamin biosynthesis protein CobU); cobK (Precorrin-6A reductase); GCA_000715605_04892 (Hypothetical protein); cobT_2 (Nicotinate-nucleotide--dimethylbenzimidazole phosphoribosyltransferase); cysG (Siroheme synthase); hemB (Delta-aminolevulinic acid dehydratase); nasF (Uroporphyrinogen-III C-methyltransferase); hemC_1 (Porphobilinogen deaminase); hemA (Glutamyl-tRNA reductase); GCA_000715605_09224 (Hypothetical protein); hemC_2 (Porphobilinogen deaminase); GCA_000715605_10076 (Hypothetical protein)
Cobalamin metabolic process, and CbiX: GCA_000715605_03343 (Putative aminotransferase); cbiX_1 (Sirohydrochlorin cobaltochelatase); cbiC (Cobalt-precorrin-8 methylmutase); cbiH (Putative cobalt-factor III C(17)-methyltransferase); cbiET (Cobalamin biosynthesis bifunctional protein CbiET); cbiF (Cobalt-precorrin-4 C(11)-methyltransferase); cobB_2 (Hydrogenobyrinate a,c-diamide synthase); cobO (Cob(I)yrinic acid a,c-diamide adenosyltransferase); bchD (Magnesium-chelatase 60 kDa subunit); cobN (Aerobic cobaltochelatase subunit CobN); cobQ_1 (Cobyric acid synthase); cobT_1 (Nicotinate-nucleotide--dimethylbenzimidazole phosphoribosyltransferase); cobU (Bifunctional adenosylcobalamin biosynthesis protein CobU); cobK (Precorrin-6A reductase); GCA_000715605_04892 (Hypothetical protein); cobT_2 (Nicotinate-nucleotide--dimethylbenzimidazole phosphoribosyltransferase); cysG (Siroheme synthase)
Cobalamin metabolic process: cbiX_1 (Sirohydrochlorin cobaltochelatase); cbiC (Cobalt-precorrin-8 methylmutase); cbiH (Putative cobalt-factor III C(17)-methyltransferase); cbiET (Cobalamin biosynthesis bifunctional protein CbiET); cbiF (Cobalt-precorrin-4 C(11)-methyltransferase); cobQ_1 (Cobyric acid synthase); cobT_1 (Nicotinate-nucleotide--dimethylbenzimidazole phosphoribosyltransferase); cobU (Bifunctional adenosylcobalamin biosynthesis protein CobU); cobK (Precorrin-6A reductase); GCA_000715605_04892 (Hypothetical protein); cobT_2 (Nicotinate-nucleotide--dimethylbenzimidazole phosphoribosyltransferase); cysG (Siroheme synthase)
Tetrapyrrole (Corrin/Porphyrin) Methylases, and AAA domain: cbiC (Cobalt-precorrin-8 methylmutase); cbiH (Putative cobalt-factor III C(17)-methyltransferase); cbiET (Cobalamin biosynthesis bifunctional protein CbiET); cbiF (Cobalt-precorrin-4 C(11)-methyltransferase); cobQ_1 (Cobyric acid synthase)
Mixed, incl. Cobaltochelatase activity, and cob(I)yrinic acid a,c-diamide adenosyltransferase activity: GCA_000715605_03343 (Putative aminotransferase); cobB_2 (Hydrogenobyrinate a,c-diamide synthase); cobO (Cob(I)yrinic acid a,c-diamide adenosyltransferase); bchD (Magnesium-chelatase 60 kDa subunit); cobN (Aerobic cobaltochelatase subunit CobN)
Porphyrin biosynthesis, and Uroporphyrinogen-III synthase HemD: GCA_000715605_00934 (Hypothetical protein); hemE (Uroporphyrinogen decarboxylase); hemY (Protoporphyrinogen oxidase); GCA_000715605_02147 (Putative heme-dependent peroxidase); GCA_000715605_02582 (Hypothetical protein); hemL (Glutamate-1-semialdehyde 2,1-aminomutase); hemB (Delta-aminolevulinic acid dehydratase); nasF (Uroporphyrinogen-III C-methyltransferase); hemC_1 (Porphobilinogen deaminase); hemA (Glutamyl-tRNA reductase); hemC_2 (Porphobilinogen deaminase); GCA_000715605_10076 (Hypothetical protein)
Uroporphyrinogen-III synthase HemD, and Porphobilinogen deaminase, C-terminal domain: GCA_000715605_00934 (Hypothetical protein); hemB (Delta-aminolevulinic acid dehydratase); nasF (Uroporphyrinogen-III C-methyltransferase); hemC_1 (Porphobilinogen deaminase); hemC_2 (Porphobilinogen deaminase)
Heme biosynthetic process: hemE (Uroporphyrinogen decarboxylase); hemY (Protoporphyrinogen oxidase); GCA_000715605_02147 (Putative heme-dependent peroxidase); GCA_000715605_02582 (Hypothetical protein); GCA_000715605_10076 (Hypothetical protein)
Mixed, incl. Cytochrome complex assembly, and AhpC/TSA family: GCA_000715605_02783 (Hypothetical protein); GCA_000715605_02784 (Hypothetical protein); pspA_2 (Phosphoserine phosphatase 1); GCA_000715605_02787 (Hypothetical protein); resA (Thiol-disulfide oxidoreductase ResA); dsbD (Thiol:disulfide interchange protein DsbD); ccsB (Cytochrome c biogenesis protein CcsB); ccsA (Cytochrome c biogenesis protein CcsA); GCA_000715605_06921 (Hypothetical protein); GCA_000715605_06922 (Hypothetical protein)
Cytochrome complex assembly, and AhpC/TSA family: pspA_2 (Phosphoserine phosphatase 1); resA (Thiol-disulfide oxidoreductase ResA); dsbD (Thiol:disulfide interchange protein DsbD); ccsB (Cytochrome c biogenesis protein CcsB); ccsA (Cytochrome c biogenesis protein CcsA)
Mixed, incl. CAAX-box protein maturation, and F420-0 metabolic process: cdoA (Cysteine dioxygenase); GCA_000715605_00745 (Hypothetical protein); GCA_000715605_00746 (Hypothetical protein); GCA_000715605_00747 (Hypothetical protein); GCA_000715605_00748 (Hypothetical protein); fbiB (Coenzyme F420:L-glutamate ligase); GCA_000715605_00750 (Hypothetical protein); GCA_000715605_02863 (Hypothetical protein); GCA_000715605_02864 (Hypothetical protein); pigM (Putative NAD(P)H nitroreductase PigM); GCA_000715605_06755 (Hypothetical protein); GCA_000715605_08356 (Hypothetical protein); GCA_000715605_08357 (Hypothetical protein); GCA_000715605_08360 (Hypothetical protein); GCA_000715605_10180 (Hypothetical protein); GCA_000715605_10181 (Hypothetical protein); GCA_000715605_10277 (Hypothetical protein); GCA_000715605_10279 (Hypothetical protein); GCA_000715605_10282 (Hypothetical protein)
Mixed, incl. CAAX-box protein maturation, and Dipeptidyl-peptidase activity: GCA_000715605_02863 (Hypothetical protein); GCA_000715605_02864 (Hypothetical protein); pigM (Putative NAD(P)H nitroreductase PigM); GCA_000715605_06755 (Hypothetical protein); GCA_000715605_08356 (Hypothetical protein); GCA_000715605_08357 (Hypothetical protein); GCA_000715605_08360 (Hypothetical protein); GCA_000715605_10180 (Hypothetical protein); GCA_000715605_10181 (Hypothetical protein); GCA_000715605_10277 (Hypothetical protein); GCA_000715605_10279 (Hypothetical protein); GCA_000715605_10282 (Hypothetical protein)
CAAX-box protein maturation, and Glutamate-cysteine ligase activity: GCA_000715605_02863 (Hypothetical protein); GCA_000715605_02864 (Hypothetical protein); pigM (Putative NAD(P)H nitroreductase PigM); GCA_000715605_08360 (Hypothetical protein); GCA_000715605_10282 (Hypothetical protein)
Mixed, incl. Dipeptidyl-peptidase activity: GCA_000715605_06755 (Hypothetical protein); GCA_000715605_10180 (Hypothetical protein); GCA_000715605_10181 (Hypothetical protein); GCA_000715605_10277 (Hypothetical protein); GCA_000715605_10279 (Hypothetical protein)
Mixed, incl. F420-0 metabolic process, and Alkylated DNA binding: cdoA (Cysteine dioxygenase); GCA_000715605_00745 (Hypothetical protein); GCA_000715605_00746 (Hypothetical protein); GCA_000715605_00747 (Hypothetical protein); GCA_000715605_00748 (Hypothetical protein); fbiB (Coenzyme F420:L-glutamate ligase); GCA_000715605_00750 (Hypothetical protein)
Mixed, incl. KR domain: GCA_000715605_00361 (Hypothetical protein); GCA_000715605_00362 (Hypothetical protein); GCA_000715605_00363 (Hypothetical protein); ydfG_1 (NADP-dependent 3-hydroxy acid dehydrogenase YdfG); GCA_000715605_00365 (Hypothetical protein); fabG_15 (3-oxoacyl-[acyl-carrier-protein] reductase FabG)
Mostly uncharacterized, incl. Sporulation, and Innate Immune System: GCA_000715605_00120 (Hypothetical protein); GCA_000715605_00502 (Hypothetical protein); GCA_000715605_00614 (Hypothetical protein); GCA_000715605_00740 (Hypothetical protein); GCA_000715605_00741 (Hypothetical protein); GCA_000715605_00752 (Hypothetical protein); GCA_000715605_01079 (Hypothetical protein); GCA_000715605_01268 (55.5 kDa and 49.5 kDa sporulation proteins); GCA_000715605_01568 (Hypothetical protein); aviRb_1 (23S rRNA (uridine(2479)-2'-O)-methyltransferase); GCA_000715605_01627 (Hypothetical protein); GCA_000715605_01628 (Hypothetical protein); moeZ_1 (Putative adenylyltransferase/sulfurtransferase MoeZ); GCA_000715605_01635 (Hypothetical protein); GCA_000715605_01636 (Hypothetical protein); GCA_000715605_01665 (Hypothetical protein); GCA_000715605_01704 (Hypothetical protein); femX_1 (UDP-N-acetylmuramoylpentapeptide-lysine N(6)-alanyltransferase); GCA_000715605_01707 (Hypothetical protein); GCA_000715605_01980 (Hypothetical protein); GCA_000715605_02179 (Hypothetical protein); GCA_000715605_02237 (Hypothetical protein); GCA_000715605_02473 (Hypothetical protein); GCA_000715605_03277 (Hypothetical protein); GCA_000715605_03557 (Hypothetical protein); GCA_000715605_03607 (Hypothetical protein); GCA_000715605_03609 (Hypothetical protein); GCA_000715605_04072 (Hypothetical protein); GCA_000715605_04417 (Hypothetical protein); GCA_000715605_04566 (Hypothetical protein); GCA_000715605_04567 (Hypothetical protein); GCA_000715605_04967 (Hypothetical protein); GCA_000715605_04968 (Hypothetical protein); GCA_000715605_04969 (Hypothetical protein); GCA_000715605_04972 (Hypothetical protein); ldtB_4 (L,D-transpeptidase 2); GCA_000715605_05583 (Hypothetical protein); GCA_000715605_05808 (55.5 kDa and 49.5 kDa sporulation proteins); GCA_000715605_05955 (Hypothetical protein); GCA_000715605_05988 (Hypothetical protein); GCA_000715605_06065 (Hypothetical protein); GCA_000715605_06155 (Hypothetical protein); GCA_000715605_06156 (Hypothetical protein); GCA_000715605_06366 (55.5 kDa and 49.5 kDa sporulation proteins); GCA_000715605_06376 (Hypothetical protein); GCA_000715605_07893 (Hypothetical protein); GCA_000715605_08180 (Hypothetical protein); GCA_000715605_08181 (Hypothetical protein); GCA_000715605_08815 (Hypothetical protein); GCA_000715605_09080 (Hypothetical protein); GCA_000715605_09246 (Hypothetical protein); GCA_000715605_09384 (Hypothetical protein); GCA_000715605_09436 (Hypothetical protein); GCA_000715605_09544 (Hypothetical protein); GCA_000715605_09774 (Hypothetical protein)
Mostly uncharacterized, incl. Sporulation, and Innate Immune System: GCA_000715605_00120 (Hypothetical protein); GCA_000715605_00502 (Hypothetical protein); GCA_000715605_00614 (Hypothetical protein); GCA_000715605_00752 (Hypothetical protein); GCA_000715605_01079 (Hypothetical protein); GCA_000715605_01268 (55.5 kDa and 49.5 kDa sporulation proteins); GCA_000715605_01568 (Hypothetical protein); aviRb_1 (23S rRNA (uridine(2479)-2'-O)-methyltransferase); GCA_000715605_01627 (Hypothetical protein); GCA_000715605_01628 (Hypothetical protein); moeZ_1 (Putative adenylyltransferase/sulfurtransferase MoeZ); GCA_000715605_01635 (Hypothetical protein); GCA_000715605_01636 (Hypothetical protein); GCA_000715605_01665 (Hypothetical protein); GCA_000715605_01707 (Hypothetical protein); GCA_000715605_01980 (Hypothetical protein); GCA_000715605_02179 (Hypothetical protein); GCA_000715605_02237 (Hypothetical protein); GCA_000715605_02473 (Hypothetical protein); GCA_000715605_03277 (Hypothetical protein); GCA_000715605_03557 (Hypothetical protein); GCA_000715605_03607 (Hypothetical protein); GCA_000715605_03609 (Hypothetical protein); GCA_000715605_04072 (Hypothetical protein); GCA_000715605_04566 (Hypothetical protein); GCA_000715605_04567 (Hypothetical protein); GCA_000715605_04967 (Hypothetical protein); GCA_000715605_04968 (Hypothetical protein); GCA_000715605_04969 (Hypothetical protein); GCA_000715605_04972 (Hypothetical protein); GCA_000715605_05808 (55.5 kDa and 49.5 kDa sporulation proteins); GCA_000715605_05955 (Hypothetical protein); GCA_000715605_05988 (Hypothetical protein); GCA_000715605_06065 (Hypothetical protein); GCA_000715605_06155 (Hypothetical protein); GCA_000715605_06156 (Hypothetical protein); GCA_000715605_06366 (55.5 kDa and 49.5 kDa sporulation proteins); GCA_000715605_06376 (Hypothetical protein); GCA_000715605_07893 (Hypothetical protein); GCA_000715605_08180 (Hypothetical protein); GCA_000715605_08181 (Hypothetical protein); GCA_000715605_08815 (Hypothetical protein); GCA_000715605_09080 (Hypothetical protein); GCA_000715605_09246 (Hypothetical protein); GCA_000715605_09384 (Hypothetical protein); GCA_000715605_09544 (Hypothetical protein); GCA_000715605_09774 (Hypothetical protein)
Mixed, incl. Sporulation, and Innate Immune System: GCA_000715605_00120 (Hypothetical protein); GCA_000715605_00502 (Hypothetical protein); GCA_000715605_00614 (Hypothetical protein); GCA_000715605_01079 (Hypothetical protein); GCA_000715605_01268 (55.5 kDa and 49.5 kDa sporulation proteins); GCA_000715605_01568 (Hypothetical protein); aviRb_1 (23S rRNA (uridine(2479)-2'-O)-methyltransferase); GCA_000715605_01627 (Hypothetical protein); GCA_000715605_01628 (Hypothetical protein); GCA_000715605_01707 (Hypothetical protein); GCA_000715605_01980 (Hypothetical protein); GCA_000715605_02179 (Hypothetical protein); GCA_000715605_02473 (Hypothetical protein); GCA_000715605_03277 (Hypothetical protein); GCA_000715605_03557 (Hypothetical protein); GCA_000715605_03609 (Hypothetical protein); GCA_000715605_04072 (Hypothetical protein); GCA_000715605_04566 (Hypothetical protein); GCA_000715605_04567 (Hypothetical protein); GCA_000715605_04967 (Hypothetical protein); GCA_000715605_04968 (Hypothetical protein); GCA_000715605_04969 (Hypothetical protein); GCA_000715605_04972 (Hypothetical protein); GCA_000715605_05808 (55.5 kDa and 49.5 kDa sporulation proteins); GCA_000715605_05955 (Hypothetical protein); GCA_000715605_06065 (Hypothetical protein); GCA_000715605_06366 (55.5 kDa and 49.5 kDa sporulation proteins); GCA_000715605_06376 (Hypothetical protein); GCA_000715605_07893 (Hypothetical protein); GCA_000715605_08180 (Hypothetical protein); GCA_000715605_08181 (Hypothetical protein); GCA_000715605_08815 (Hypothetical protein); GCA_000715605_09246 (Hypothetical protein); GCA_000715605_09544 (Hypothetical protein); GCA_000715605_09774 (Hypothetical protein)
Mixed, incl. Sporulation, and Innate Immune System: GCA_000715605_00502 (Hypothetical protein); GCA_000715605_00614 (Hypothetical protein); GCA_000715605_01079 (Hypothetical protein); GCA_000715605_01268 (55.5 kDa and 49.5 kDa sporulation proteins); GCA_000715605_01568 (Hypothetical protein); aviRb_1 (23S rRNA (uridine(2479)-2'-O)-methyltransferase); GCA_000715605_01627 (Hypothetical protein); GCA_000715605_01628 (Hypothetical protein); GCA_000715605_01707 (Hypothetical protein); GCA_000715605_01980 (Hypothetical protein); GCA_000715605_02179 (Hypothetical protein); GCA_000715605_02473 (Hypothetical protein); GCA_000715605_03277 (Hypothetical protein); GCA_000715605_03557 (Hypothetical protein); GCA_000715605_03609 (Hypothetical protein); GCA_000715605_04566 (Hypothetical protein); GCA_000715605_04567 (Hypothetical protein); GCA_000715605_04967 (Hypothetical protein); GCA_000715605_04968 (Hypothetical protein); GCA_000715605_04969 (Hypothetical protein); GCA_000715605_04972 (Hypothetical protein); GCA_000715605_05808 (55.5 kDa and 49.5 kDa sporulation proteins); GCA_000715605_05955 (Hypothetical protein); GCA_000715605_06065 (Hypothetical protein); GCA_000715605_06366 (55.5 kDa and 49.5 kDa sporulation proteins); GCA_000715605_06376 (Hypothetical protein); GCA_000715605_07893 (Hypothetical protein); GCA_000715605_08815 (Hypothetical protein); GCA_000715605_09544 (Hypothetical protein); GCA_000715605_09774 (Hypothetical protein)
